Biosynthesis of various plant secondary metabolites - Allobranchiibius sp. GilTou73
KEGG pathway alx00999
Organism: Allobranchiibius sp. GilTou73 (Prokaryotes > Bacteria > Actinomycetota > Allobranchiibius)
Projected from a reference pathway through KEGG orthologs, so not all of it need apply to this organism.
Class: Metabolism > Biosynthesis of other secondary metabolites

Reactions
L-Methionine => S-Adenosyl-L-methionine. Orthophosphate + Diphosphate + S-Adenosyl-L-methionine <=> ATP + L-Methionine + H2O (R00177, EC 2.5.1.6). Catalysed by S-adenosylmethionine synthetase: metK (LVQ62_13530).
cis-beta-D-Glucosyl-2-hydroxycinnamate => cis-2-Hydroxycinnamate. cis-beta-D-Glucosyl-2-hydroxycinnamate + H2O <=> cis-2-Hydroxycinnamate + D-Glucose (R04998, EC 3.2.1.21). Catalysed by beta-glucosidase: LVQ62_10645.
